EMBL GEMs Legionella rubrilucens WA 270A C2: Lysine biosynthesis
Organism: Legionella rubrilucens WA 270A C2
3 reactions and 2 genes.
The model file names no subsystems; reactions are grouped by the subsystem or pathway that their identifiers have in BiGG, VMH, KEGG or MetaCyc, so a group may be only a fragment of its pathway.

- Acetyl-CoA + H2O + 2,3,4,5-Tetrahydrodipicolinate => CoA + N-Acetyl-L-2-amino-6-oxopimelate in the cytosol. L-2,3,4,5-tetrahydrodipicolinate N2-acetyltransferase (EC 2.3.1.89), encoded by WP_058530751.1.
- L-Glutamate + N-Acetyl-L-2-amino-6-oxopimelate <=> 2-Oxoglutarate + N6-Acetyl-LL-2,6-diaminoheptanedioate in the cytosol. E N-acetyl-L,L-diaminopimelate aminotransferase (EC 2.6.1.-), encoded by WP_058532551.1.
- H2O + N6-Acetyl-LL-2,6-diaminoheptanedioate <=> LL-2,6-Diaminoheptanedioate + Acetate in the cytosol. N-acetyl-L,L-diaminopimelate deacetylase (EC 3.5.1.47), no gene assigned.

Genes: WP_058532551.1, WP_058530751.1